Reactions with no subsystem in Schizosaccharomyces pombe (part 8 of 17)
Subsystem of ecModel_batch (Yeast-Species-GEMs, ec_Schizosaccharomyces_pombe_GEM), a genome-scale metabolic model of Schizosaccharomyces pombe. It holds 3522 reactions and 790 genes.

- 4-diphospho-1D-myo-inositol pentakisphosphate + H2O -> pmet_r_0073 in the cytoplasm. 4PP-IP5 depyrophosphorylation to IP6 (arm), encoded by VIP1 or DDP1.
- pmet_r_0073 + 0.00034722 prot_Q09790 -> 2 H+ + myo-inositol hexakisphosphate + phosphate in the cytoplasm. 4PP-IP5 depyrophosphorylation to IP6 (No2), encoded by DDP1.
- 2 H+ + myo-inositol hexakisphosphate + phosphate -> pmet_r_0092_REV in the cytoplasm. 6PP-IP5 depyrophosphorylation to IP6 (reversible) (arm), encoded by VIP1 or DDP1.
- 7.3099e-06 prot_O74429 + pmet_r_0092_REV -> 6-diphospho-1D-myo-inositol pentakisphosphate + H2O in the cytoplasm. 6PP-IP5 depyrophosphorylation to IP6 (reversible) (No1), encoded by VIP1.
- 6-diphospho-1D-myo-inositol pentakisphosphate + H2O -> pmet_r_0092 in the cytoplasm. 6PP-IP5 depyrophosphorylation to IP6 (arm), encoded by VIP1 or DDP1.
- 7.3099e-06 prot_O74429 + pmet_r_0092 -> 2 H+ + myo-inositol hexakisphosphate + phosphate in the cytoplasm. 6PP-IP5 depyrophosphorylation to IP6 (No1), encoded by VIP1.
- 0.00034722 prot_Q09790 + pmet_r_0092 -> 2 H+ + myo-inositol hexakisphosphate + phosphate in the cytoplasm. 6PP-IP5 depyrophosphorylation to IP6 (No2), encoded by DDP1.
- 0.00034722 prot_Q09790 + pmet_r_0092_REV -> 6-diphospho-1D-myo-inositol pentakisphosphate + H2O in the cytoplasm. 6PP-IP5 depyrophosphorylation to IP6 (reversible) (No2), encoded by DDP1.
- 0.00034722 prot_Q09790 + pmet_r_0073_REV -> 4-diphospho-1D-myo-inositol pentakisphosphate + H2O in the cytoplasm. 4PP-IP5 depyrophosphorylation to IP6 (reversible) (No2), encoded by DDP1.
- 5-diphospho-1D-myo-inositol pentakisphosphate + 2 H+ + phosphate + 7.3099e-06 prot_O74429 -> 4,5-bis(diphospho)-1D-myo-inositol tetrakisphosphate + H2O in the cytoplasm. 5PP-IP5 pyrophosphorylation to 4,5-PP2-IP4 (No1), encoded by VIP1.
- 4,5-bis(diphospho)-1D-myo-inositol tetrakisphosphate + H2O + 7.3099e-06 prot_O74429 -> 5-diphospho-1D-myo-inositol pentakisphosphate + 2 H+ + phosphate in the cytoplasm. 5PP-IP5 pyrophosphorylation to 4,5-PP2-IP4 (reversible) (No1), encoded by VIP1.
- 5-diphospho-1D-myo-inositol pentakisphosphate + H2O + 0.00034722 prot_Q09790 -> 2 H+ + myo-inositol hexakisphosphate + phosphate in the cytoplasm. 5-diphosphoinositol-1,2,3,4,6-pentakisphosphate diphosphohydrolase (No1), encoded by DDP1.
- 5-diphospho-1D-myo-inositol pentakisphosphate + 2 H+ + phosphate + 7.3099e-06 prot_O74429 -> 5,6-bis(diphospho)-1D-myo-inositol tetrakisphosphate + H2O in the cytoplasm. 5PP-IP5 pyrophosphorylation to 5,6-PP2-IP4 (No1), encoded by VIP1.
- 5,6-bis(diphospho)-1D-myo-inositol tetrakisphosphate + 3 H2O + 0.00034722 prot_Q09790 -> 6 H+ + myo-inositol 1,3,4,5,6-pentakisphosphate + 3 phosphate in the cytoplasm. diphosphoinositol-1,3,4,6-tetrakisphosphate diphosphohydrolase (No1), encoded by DDP1.
- myo-inositol 1,3,4,5,6-pentakisphosphate [cytoplasm] -> myo-inositol 1,3,4,5,6-pentakisphosphate [nucleus]. 1D-myo-inositol 1,3,4,5,6-pentakisphosphate diffusion, no gene assigned.
- myo-inositol 1,3,4,5,6-pentakisphosphate [nucleus] -> myo-inositol 1,3,4,5,6-pentakisphosphate [cytoplasm]. 1D-myo-inositol 1,3,4,5,6-pentakisphosphate diffusion (reversible), no gene assigned.
- 5,6-bis(diphospho)-1D-myo-inositol tetrakisphosphate + H2O + 7.3099e-06 prot_O74429 -> 5-diphospho-1D-myo-inositol pentakisphosphate + 2 H+ + phosphate in the cytoplasm. 5PP-IP5 pyrophosphorylation to 5,6-PP2-IP4 (reversible) (No1), encoded by VIP1.
- 54.7114 prot_pool -> prot_O74468 in the cytoplasm. draw_prot_O74468, encoded by MET1.
- 65.4936 prot_pool -> prot_O74478 in the cytoplasm. draw_prot_O74478, encoded by PRM15.
- 39.7185 prot_pool -> prot_O74484 in the cytoplasm. draw_prot_O74484, encoded by PSA1.
- 34.9469 prot_pool -> prot_O74489 in the cytoplasm. draw_prot_O74489, encoded by ZTA1.
- 13.521 prot_pool -> prot_O74492 in the cytoplasm. draw_prot_O74492, encoded by HIUH_SCHPO.
- 38.1388 prot_pool -> prot_O74493 in the cytoplasm. draw_prot_O74493, encoded by LYS4.
- 55.812 prot_pool -> prot_O74524 in the cytoplasm. draw_prot_O74524, encoded by PUT1.
- 40.7114 prot_pool -> prot_O74540 in the cytoplasm. draw_prot_O74540, encoded by SFA1.
- 44.4778 prot_pool -> prot_O74546 in the cytoplasm. draw_prot_O74546, encoded by YUR1.
- 47.509 prot_pool -> prot_O74548 in the cytoplasm. draw_prot_O74548, encoded by ARG8.
- 33.7227 prot_pool -> prot_O74557 in the cytoplasm. draw_prot_O74557, encoded by CBR1.
- NADH [endoplasmic reticulum] + 2 Ferricytochrome b5 [endoplasmic reticulum] + 2.5253e-07 prot_O74557 [cytoplasm] -> H+ [endoplasmic reticulum] + NAD [endoplasmic reticulum] + 2 Ferrocytochrome b5 [endoplasmic reticulum]. NADH:ferricytochrome-b5 oxidoreductase (No1), encoded by CBR1.
- H+ [endoplasmic reticulum] + NAD [endoplasmic reticulum] + 2 Ferrocytochrome b5 [endoplasmic reticulum] + 1.3889e-06 prot_O74557 [cytoplasm] -> NADH [endoplasmic reticulum] + 2 Ferricytochrome b5 [endoplasmic reticulum]. NADH:ferricytochrome-b5 oxidoreductase (reversible) (No1), encoded by CBR1.
- NADH [mitochondrion] + 2 Ferricytochrome b5 [mitochondrion] + 2.5253e-07 prot_O74557 [cytoplasm] -> H+ [mitochondrion] + NAD [mitochondrion] + 2 Ferrocytochrome b5 [mitochondrion]. NADH-cytochrome b5 reductase 1 (EC 1.6.2.2) (Microsomal cytochrome b reductase) (P35) (No1), encoded by CBR1.
- H+ [mitochondrion] + NAD [mitochondrion] + 2 Ferrocytochrome b5 [mitochondrion] + 1.3889e-06 prot_O74557 [cytoplasm] -> NADH [mitochondrion] + 2 Ferricytochrome b5 [mitochondrion]. NADH-cytochrome b5 reductase 1 (EC 1.6.2.2) (Microsomal cytochrome b reductase) (P35) (reversible) (No1), encoded by CBR1.
- 108.719 prot_pool -> prot_O74561 in the cytoplasm. draw_prot_O74561, encoded by KCS1.
- 32.6137 prot_pool -> prot_O74628 in the cytoplasm. draw_prot_O74628, encoded by YQ53_SCHPO.
- NAD + (R)-3-hydroxybutanoate + 2.01e-07 prot_O74628 -> H+ + NADH + acetoacetate in the cytoplasm. (R)-3-Hydroxybutanoate:D+ oxidoreductase (No1), encoded by YQ53_SCHPO.
- ATP + coenzyme A + acetoacetate -> acetoacetyl-CoA + AMP + diphosphate in the cytoplasm. Acetoacetate:CoA ligase (AMP-forming) (EC 6.2.1.16), no gene assigned.
- acetoacetate [cytoplasm] -> acetoacetate [extracellular]. Acetoacetate transport via diffusion (reversible), encoded by AQR1.
- acetoacetate [extracellular] -> acetoacetate [cytoplasm]. Acetoacetate transport via diffusion, encoded by AQR1.
- H+ + NADH + acetoacetate + 5.5556e-07 prot_O74628 -> NAD + (R)-3-hydroxybutanoate in the cytoplasm. (R)-3-Hydroxybutanoate:D+ oxidoreductase (reversible) (No1), encoded by YQ53_SCHPO.
- 27.9908 prot_pool -> prot_O74648 in the cytoplasm. draw_prot_O74648, encoded by IAH1.
- 38.7244 prot_pool -> prot_O74732 in the cytoplasm. draw_prot_O74732, encoded by ERG27.
- 56.3169 prot_pool -> prot_O74742 in the cytoplasm. draw_prot_O74742, encoded by MET7.
- 47.9316 prot_pool -> prot_O74765 in the cytoplasm. draw_prot_O74765, encoded by AIM10.
- ATP [mitochondrion] + L-proline [mitochondrion] + tRNA(Pro) [mitochondrion] + 4.9603e-05 prot_O74765 [cytoplasm] -> AMP [mitochondrion] + diphosphate [mitochondrion] + Pro-tRNA(Pro) [mitochondrion]. L-proline:tRNA(Pro) ligase (AMP-forming) (No1), encoded by AIM10.
- 60.2179 prot_pool -> prot_O74766 in the cytoplasm. draw_prot_O74766, encoded by PUT2.
- 92.5095 prot_pool -> prot_O74770 in the cytoplasm. draw_prot_O74770, encoded by PHK_SCHPO.
- D-xylulose 5-phosphate + phosphate + 5.6344e-06 prot_O74770 -> glyceraldehyde 3-phosphate + H2O + acetyl phosphate in the cytoplasm. "D-xylulose 5-phosphate D-glyceraldehyde-3-phosphate-lyase (adding phosphate;acetyl-phosphate-forming)" (No1), encoded by PHK_SCHPO.
- D-erythrose 4-phosphate + H2O + acetyl phosphate + 5.6344e-06 prot_O74770 -> phosphate + D-fructofuranose 6-phosphate in the cytoplasm. "D-fructose-6-phosphate D-erythrose-4-phosphate-lyase (adding phosphate;acetyl-phosphate-forming)" (reversible) (No1), encoded by PHK_SCHPO.
- phosphate + D-fructofuranose 6-phosphate + 5.6344e-06 prot_O74770 -> D-erythrose 4-phosphate + H2O + acetyl phosphate in the cytoplasm. "D-fructose-6-phosphate D-erythrose-4-phosphate-lyase (adding phosphate;acetyl-phosphate-forming)" (No1), encoded by PHK_SCHPO.
- D-erythrose 4-phosphate [cytoplasm] -> D-erythrose 4-phosphate [mitochondrion]. D-erythrose 4-phosphate transport, no gene assigned.
- D-erythrose 4-phosphate [mitochondrion] -> D-erythrose 4-phosphate [cytoplasm]. D-erythrose 4-phosphate transport (reversible), no gene assigned.
- phosphate + beta-D-Fructose 6-phosphate + 5.6344e-06 prot_O74770 -> D-erythrose 4-phosphate + H2O + acetyl phosphate in the cytoplasm. MNXR115892 (No1), encoded by PHK_SCHPO.
- 70.6887 prot_pool -> prot_O74781 in the cytoplasm. draw_prot_O74781, encoded by MSR1.
- 102.761 prot_pool -> prot_O74787 in the cytoplasm. draw_prot_O74787, encoded by CHO2.
- 27.0985 prot_pool -> prot_O74790 in the cytoplasm. draw_prot_O74790, encoded by GRX3.
- 42.8792 prot_pool -> prot_O74794 in the cytoplasm. draw_prot_O74794, encoded by CYC3.
- 47.9335 prot_pool -> prot_O74802 in the cytoplasm. draw_prot_O74802, encoded by EHD3.
- H2O [mitochondrion] + 3-hydroxy-2-methylpropanoyl-CoA [mitochondrion] + 1.0443e-06 prot_O74802 [cytoplasm] -> coenzyme A [mitochondrion] + H+ [mitochondrion] + 3-hydroxy-2-methylpropanoate [mitochondrion]. 3-Hydroxy-2-methylpropanoyl-CoA hydrolase (No1), encoded by EHD3.
- coenzyme A [mitochondrion] + H+ [mitochondrion] + 3-hydroxy-2-methylpropanoate [mitochondrion] + 1.0443e-06 prot_O74802 [cytoplasm] -> H2O [mitochondrion] + 3-hydroxy-2-methylpropanoyl-CoA [mitochondrion]. 3-Hydroxy-2-methylpropanoyl-CoA hydrolase (reversible) (No1), encoded by EHD3.
- (3S)-hydroxybutanoyl-CoA + 1.0443e-06 prot_O74802 -> H2O + (2E)-2-methylpropenoyl-CoA in the cytoplasm. (S)-3-Hydroxyisobutyryl-CoA hydro-lyase (No1), encoded by EHD3.
- H2O + (2E)-2-methylpropenoyl-CoA + 1.0443e-06 prot_O74802 -> (3S)-hydroxybutanoyl-CoA in the cytoplasm. (S)-3-Hydroxyisobutyryl-CoA hydro-lyase (reversible) (No1), encoded by EHD3.
- 24.3968 prot_pool -> prot_O74826 in the cytoplasm. draw_prot_O74826, encoded by CAT5.
- 24.767 prot_pool -> prot_O74827 in the cytoplasm. draw_prot_O74827, encoded by OPI3.
- 18.3866 prot_pool -> prot_O74831 in the cytoplasm. draw_prot_O74831, encoded by YFH1.
- 30.6077 prot_pool -> prot_O74841 in the cytoplasm. draw_prot_O74841, encoded by FAD1.
- ATP [mitochondrion] + FMN [mitochondrion] + H+ [mitochondrion] + 0.33548 prot_O74841 [cytoplasm] -> diphosphate [mitochondrion] + FAD [mitochondrion]. FMN adenylyltransferase (No1), encoded by FAD1.
- 39.4853 prot_pool -> prot_O74850 in the cytoplasm. draw_prot_O74850, encoded by DGA1.
- 60.2853 prot_pool -> prot_O74858 in the cytoplasm. draw_prot_O74858, encoded by MSK1.
- 18.9125 prot_pool -> prot_O74866 in the cytoplasm. draw_prot_O74866, encoded by FMN1.
- 53.2773 prot_pool -> prot_O74878 in the cytoplasm. draw_prot_O74878, encoded by ALG11.
- 20.1363 prot_pool -> prot_O74882 in the cytoplasm. draw_prot_O74882, encoded by SDH3.
- 49.498 prot_pool -> prot_O74890 in the cytoplasm. draw_prot_O74890, encoded by MSY1.
- 32.0435 prot_pool -> prot_O74898 in the cytoplasm. draw_prot_O74898, encoded by DPH5.
- 26.7431 prot_pool -> prot_O74914 in the cytoplasm. draw_prot_O74914, encoded by HSP32.
- 72.1394 prot_pool -> prot_O74927 in the cytoplasm. draw_prot_O74927, encoded by MET12.
- 64.1228 prot_pool -> prot_O74928 in the cytoplasm. draw_prot_O74928, encoded by ADE17.
- 79.5197 prot_pool -> prot_O74940 in the cytoplasm. draw_prot_O74940, encoded by QNS1.
- 44.8606 prot_pool -> prot_O74962 in the cytoplasm. draw_prot_O74962, encoded by CAB1.
- 41.7502 prot_pool -> prot_O74975 in the cytoplasm. draw_prot_O74975, encoded by PCT1.
- 56.2738 prot_pool -> prot_O74976 in the cytoplasm. draw_prot_O74976, encoded by PCS60.
- ATP [peroxisome] + coenzyme A [peroxisome] + Oxalate [peroxisome] + 4.6296e-06 prot_O74976 [cytoplasm] -> AMP [peroxisome] + diphosphate [peroxisome] + Oxalyl-CoA [peroxisome]. oxalate:CoA ligase (AMP-forming) (No1), encoded by PCS60.
- AMP [peroxisome] + diphosphate [peroxisome] + Oxalyl-CoA [peroxisome] + 6.9099e-06 prot_O74976 [cytoplasm] -> ATP [peroxisome] + coenzyme A [peroxisome] + Oxalate [peroxisome]. oxalate:CoA ligase (AMP-forming) (reversible) (No1), encoded by PCS60.
- 83.6775 prot_pool -> prot_O74985 in the cytoplasm. draw_prot_O74985, encoded by NAT1.
- 111.316 prot_pool -> prot_O75005 in the cytoplasm. draw_prot_O75005, encoded by VAS1.
- 69.4066 prot_pool -> prot_O94242 in the cytoplasm. draw_prot_O94242, encoded by MSD1.
- 28.6282 prot_pool -> prot_O94250 in the cytoplasm. draw_prot_O94250, encoded by GLO4.
- 37.0092 prot_pool -> prot_O94255 in the cytoplasm. draw_prot_O94255, encoded by NCE103.
- carbon dioxide + H2O + 1.382e-10 prot_O94255 -> bicarbonate + H+ in the cytoplasm. bicarbonate formation (No1), encoded by NCE103.
- 55.7532 prot_pool -> prot_O94265 in the cytoplasm. draw_prot_O94265, encoded by THI21_SCHPO.
- 61.3538 prot_pool -> prot_O94266 in the cytoplasm. draw_prot_O94266, encoded by THI22.
- 80.5977 prot_pool -> prot_O94277 in the cytoplasm. draw_prot_O94277, encoded by ABZ1.
- 20.9362 prot_pool -> prot_O94286 in the cytoplasm. draw_prot_O94286, encoded by ADI1.
- 52.2711 prot_pool -> prot_O94295 in the cytoplasm. draw_prot_O94295, encoded by PUS1.
- 45.4881 prot_pool -> prot_O94297 in the cytoplasm. draw_prot_O94297, encoded by CEM1.
- 34.1903 prot_pool -> prot_O94298 in the cytoplasm. draw_prot_O94298, encoded by SUR2.
- 59.3989 prot_pool -> prot_O94303 in the cytoplasm. draw_prot_O94303, encoded by HIS7.
- 41.6231 prot_pool -> prot_O94305 in the cytoplasm. draw_prot_O94305, encoded by YJU3.
- 48.2428 prot_pool -> prot_O94320 in the cytoplasm. draw_prot_O94320, encoded by AAT1.
- 55.7769 prot_pool -> prot_O94330 in the cytoplasm. draw_prot_O94330, encoded by ARG2.
- 23.7159 prot_pool -> prot_O94331 in the cytoplasm. draw_prot_O94331, encoded by URA10.
- 84.9731 prot_pool -> prot_O94335 in the cytoplasm. draw_prot_O94335, encoded by STT3.
- 38.8107 prot_pool -> prot_O94337 in the cytoplasm. draw_prot_O94337, encoded by DYS1.
- H2O [cytoplasm] + spermidine [cytoplasm] + ubiquinone-6 [mitochondrion] + 0.018519 prot_O94337 [cytoplasm] -> 4-aminobutanal [cytoplasm] + trimethylenediamine [cytoplasm] + ubiquinol-6 [mitochondrion]. deoxyhypusine synthase, cytosolic/mitochondrial (No1), encoded by DYS1.
- H2O + oxygen + trimethylenediamine + 2.1701e-05 prot_Q9P7F2 -> 3-aminopropanal + ammonium + hydrogen peroxide in the cytoplasm. primary-amine oxidase (No1), encoded by CAO1_SCHPO.
- 47.2869 prot_pool -> prot_O94346 in the cytoplasm. draw_prot_O94346, encoded by ARG7.
- 42.7728 prot_pool -> prot_O94350 in the cytoplasm. draw_prot_O94350, encoded by STR3.
- 46.0842 prot_pool -> prot_O94354 in the cytoplasm. draw_prot_O94354, encoded by ARG1.
- 41.3539 prot_pool -> prot_O94361 in the cytoplasm. draw_prot_O94361, encoded by CST26.
- stearoyl-CoA [endoplasmic reticulum membrane] + sn-2-acyl-1-lysophosphatidylinositol (16:1) [endoplasmic reticulum membrane] + 0.0047081 prot_O94361 [cytoplasm] -> coenzyme A [endoplasmic reticulum membrane] + 1-phosphatidyl-1D-myo-inositol (1-18:0, 2-16:1) [endoplasmic reticulum membrane]. lysoPI acyltransferase (1-18:0, 2-16:1), ER membrane (No1), encoded by CST26.
- 1-phosphatidyl-1D-myo-inositol (1-18:0, 2-16:1) [endoplasmic reticulum membrane] -> 1-phosphatidyl-1D-myo-inositol (1-18:0, 2-16:1) [Golgi membrane]. 1-phosphatidyl-1D-myo-inositol (1-18:0, 2-16:1) transport, ER membrane-Golgi membrane, no gene assigned.
- 1-phosphatidyl-1D-myo-inositol (1-18:0, 2-16:1) [Golgi membrane] -> 1-phosphatidyl-1D-myo-inositol (1-18:0, 2-16:1) [endoplasmic reticulum membrane]. 1-phosphatidyl-1D-myo-inositol (1-18:0, 2-16:1) transport, ER membrane-Golgi membrane (reversible), no gene assigned.
- 1-phosphatidyl-1D-myo-inositol (1-18:0, 2-16:1) [endoplasmic reticulum membrane] -> 1-phosphatidyl-1D-myo-inositol (1-18:0, 2-16:1) [vacuolar membrane]. 1-phosphatidyl-1D-myo-inositol (1-18:0, 2-16:1) transport, ER membrane-vacuolar membrane, no gene assigned.
- 1-phosphatidyl-1D-myo-inositol (1-18:0, 2-16:1) [vacuolar membrane] -> 1-phosphatidyl-1D-myo-inositol (1-18:0, 2-16:1) [endoplasmic reticulum membrane]. 1-phosphatidyl-1D-myo-inositol (1-18:0, 2-16:1) transport, ER membrane-vacuolar membrane (reversible), no gene assigned.
- 1-phosphatidyl-1D-myo-inositol (1-18:0, 2-16:1) [endoplasmic reticulum membrane] -> 1-phosphatidyl-1D-myo-inositol (1-18:0, 2-16:1) [cell envelope]. 1-phosphatidyl-1D-myo-inositol (1-18:0, 2-16:1) transport, ER membrane-cell envelope, no gene assigned.
- 1-phosphatidyl-1D-myo-inositol (1-18:0, 2-16:1) [cell envelope] -> 1-phosphatidyl-1D-myo-inositol (1-18:0, 2-16:1) [endoplasmic reticulum membrane]. 1-phosphatidyl-1D-myo-inositol (1-18:0, 2-16:1) transport, ER membrane-cell envelope (reversible), no gene assigned.
- 1-phosphatidyl-1D-myo-inositol (1-18:0, 2-16:1) [endoplasmic reticulum membrane] -> 1-phosphatidyl-1D-myo-inositol (1-18:0, 2-16:1) [nucleus]. 1-phosphatidyl-1D-myo-inositol (1-18:0, 2-16:1) transport, ER membrane-nucleus, no gene assigned.
- 1-phosphatidyl-1D-myo-inositol (1-18:0, 2-16:1) [nucleus] -> 1-phosphatidyl-1D-myo-inositol (1-18:0, 2-16:1) [endoplasmic reticulum membrane]. 1-phosphatidyl-1D-myo-inositol (1-18:0, 2-16:1) transport, ER membrane-nucleus (reversible), no gene assigned.
- 1-phosphatidyl-1D-myo-inositol (1-18:0, 2-16:1) [endoplasmic reticulum membrane] -> 1-phosphatidyl-1D-myo-inositol (1-18:0, 2-16:1) [cytoplasm]. 1-phosphatidyl-1D-myo-inositol (1-18:0, 2-16:1) transport, cytoplasm-ER membrane (reversible), no gene assigned.
- 1-phosphatidyl-1D-myo-inositol (1-18:0, 2-16:1) -> 0.837082 1-phosphatidyl-1D-myo-inositol backbone + 0.254413 C16:1 chain + 0.284483 C18:0 chain in the cytoplasm. 1-phosphatidyl-1D-myo-inositol (1-18:0, 2-16:1) [cytoplasm] SLIME rxn, no gene assigned.
- 1-phosphatidyl-1D-myo-inositol (1-18:0, 2-16:1) [cytoplasm] -> 1-phosphatidyl-1D-myo-inositol (1-18:0, 2-16:1) [endoplasmic reticulum membrane]. 1-phosphatidyl-1D-myo-inositol (1-18:0, 2-16:1) transport, cytoplasm-ER membrane, no gene assigned.
- coenzyme A [endoplasmic reticulum membrane] + 1-phosphatidyl-1D-myo-inositol (1-18:0, 2-16:1) [endoplasmic reticulum membrane] + 5.8851e-06 prot_O94361 [cytoplasm] -> stearoyl-CoA [endoplasmic reticulum membrane] + sn-2-acyl-1-lysophosphatidylinositol (16:1) [endoplasmic reticulum membrane]. lysoPI acyltransferase (1-18:0, 2-16:1), ER membrane (reversible) (No1), encoded by CST26.
- stearoyl-CoA [endoplasmic reticulum membrane] -> stearoyl-CoA [cytoplasm]. stearoyl-CoA transport, cytoplasm-ER membrane (reversible), no gene assigned.
- stearoyl-CoA [cytoplasm] -> stearoyl-CoA [endoplasmic reticulum membrane]. stearoyl-CoA transport, cytoplasm-ER membrane, no gene assigned.
- stearoyl-CoA [endoplasmic reticulum membrane] + sn-2-acyl-1-lysophosphatidylinositol (18:1) [endoplasmic reticulum membrane] + 0.0047081 prot_O94361 [cytoplasm] -> coenzyme A [endoplasmic reticulum membrane] + 1-phosphatidyl-1D-myo-inositol (1-18:0, 2-18:1) [endoplasmic reticulum membrane]. lysoPI acyltransferase (1-18:0, 2-18:1), ER membrane (No1), encoded by CST26.
- 1-phosphatidyl-1D-myo-inositol (1-18:0, 2-18:1) [endoplasmic reticulum membrane] -> 1-phosphatidyl-1D-myo-inositol (1-18:0, 2-18:1) [Golgi membrane]. 1-phosphatidyl-1D-myo-inositol (1-18:0, 2-18:1) transport, ER membrane-Golgi membrane, no gene assigned.
- 1-phosphatidyl-1D-myo-inositol (1-18:0, 2-18:1) [Golgi membrane] -> 1-phosphatidyl-1D-myo-inositol (1-18:0, 2-18:1) [endoplasmic reticulum membrane]. 1-phosphatidyl-1D-myo-inositol (1-18:0, 2-18:1) transport, ER membrane-Golgi membrane (reversible), no gene assigned.
- 1-phosphatidyl-1D-myo-inositol (1-18:0, 2-18:1) [endoplasmic reticulum membrane] -> 1-phosphatidyl-1D-myo-inositol (1-18:0, 2-18:1) [vacuolar membrane]. 1-phosphatidyl-1D-myo-inositol (1-18:0, 2-18:1) transport, ER membrane-vacuolar membrane, no gene assigned.
- 1-phosphatidyl-1D-myo-inositol (1-18:0, 2-18:1) [vacuolar membrane] -> 1-phosphatidyl-1D-myo-inositol (1-18:0, 2-18:1) [endoplasmic reticulum membrane]. 1-phosphatidyl-1D-myo-inositol (1-18:0, 2-18:1) transport, ER membrane-vacuolar membrane (reversible), no gene assigned.
- 1-phosphatidyl-1D-myo-inositol (1-18:0, 2-18:1) [endoplasmic reticulum membrane] -> 1-phosphatidyl-1D-myo-inositol (1-18:0, 2-18:1) [cell envelope]. 1-phosphatidyl-1D-myo-inositol (1-18:0, 2-18:1) transport, ER membrane-cell envelope, no gene assigned.
- 1-phosphatidyl-1D-myo-inositol (1-18:0, 2-18:1) [cell envelope] -> 1-phosphatidyl-1D-myo-inositol (1-18:0, 2-18:1) [endoplasmic reticulum membrane]. 1-phosphatidyl-1D-myo-inositol (1-18:0, 2-18:1) transport, ER membrane-cell envelope (reversible), no gene assigned.
- 1-phosphatidyl-1D-myo-inositol (1-18:0, 2-18:1) [endoplasmic reticulum membrane] -> 1-phosphatidyl-1D-myo-inositol (1-18:0, 2-18:1) [nucleus]. 1-phosphatidyl-1D-myo-inositol (1-18:0, 2-18:1) transport, ER membrane-nucleus, no gene assigned.
- 1-phosphatidyl-1D-myo-inositol (1-18:0, 2-18:1) [nucleus] -> 1-phosphatidyl-1D-myo-inositol (1-18:0, 2-18:1) [endoplasmic reticulum membrane]. 1-phosphatidyl-1D-myo-inositol (1-18:0, 2-18:1) transport, ER membrane-nucleus (reversible), no gene assigned.
- 1-phosphatidyl-1D-myo-inositol (1-18:0, 2-18:1) [endoplasmic reticulum membrane] -> 1-phosphatidyl-1D-myo-inositol (1-18:0, 2-18:1) [cytoplasm]. 1-phosphatidyl-1D-myo-inositol (1-18:0, 2-18:1) transport, cytoplasm-ER membrane (reversible), no gene assigned.
- 1-phosphatidyl-1D-myo-inositol (1-18:0, 2-18:1) -> 0.865136 1-phosphatidyl-1D-myo-inositol backbone + 0.284483 C18:0 chain + 0.282467 C18:1 chain in the cytoplasm. 1-phosphatidyl-1D-myo-inositol (1-18:0, 2-18:1) [cytoplasm] SLIME rxn, no gene assigned.
- 1-phosphatidyl-1D-myo-inositol (1-18:0, 2-18:1) [cytoplasm] -> 1-phosphatidyl-1D-myo-inositol (1-18:0, 2-18:1) [endoplasmic reticulum membrane]. 1-phosphatidyl-1D-myo-inositol (1-18:0, 2-18:1) transport, cytoplasm-ER membrane, no gene assigned.
- coenzyme A [endoplasmic reticulum membrane] + 1-phosphatidyl-1D-myo-inositol (1-18:0, 2-18:1) [endoplasmic reticulum membrane] + 5.8851e-06 prot_O94361 [cytoplasm] -> stearoyl-CoA [endoplasmic reticulum membrane] + sn-2-acyl-1-lysophosphatidylinositol (18:1) [endoplasmic reticulum membrane]. lysoPI acyltransferase (1-18:0, 2-18:1), ER membrane (reversible) (No1), encoded by CST26.
- sn-2-acyl-1-lysophosphatidylinositol (18:1) [endoplasmic reticulum membrane] -> 0.592621 sn-2-acyl-1-lysophosphatidylinositol backbone [endoplasmic reticulum membrane] + 0.282467 C18:1 chain [cytoplasm]. sn-2-acyl-1-lysophosphatidylinositol (18:1) [endoplasmic reticulum membrane] SLIME rxn, no gene assigned.
- sn-2-acyl-1-lysophosphatidylinositol backbone [endoplasmic reticulum membrane] -> sn-2-acyl-1-lysophosphatidylinositol backbone [cytoplasm]. sn-2-acyl-1-lysophosphatidylinositol transport, no gene assigned.
- stearoyl-CoA [cytoplasm] -> stearoyl-CoA [lipid particle]. stearoyl-CoA transport, cytoplasm-lipid particle, no gene assigned.
- stearoyl-CoA [lipid particle] -> stearoyl-CoA [cytoplasm]. stearoyl-CoA transport, cytoplasm-lipid particle (reversible), no gene assigned.
- sn-2-acyl-1-lysophosphatidylinositol (16:1) [endoplasmic reticulum membrane] -> 0.564567 sn-2-acyl-1-lysophosphatidylinositol backbone [endoplasmic reticulum membrane] + 0.254413 C16:1 chain [cytoplasm]. sn-2-acyl-1-lysophosphatidylinositol (16:1) [endoplasmic reticulum membrane] SLIME rxn, no gene assigned.
- 34.779 prot_pool -> prot_O94413 in the cytoplasm. draw_prot_O94413, encoded by PRS4.
- 47.2869 prot_pool -> prot_O94415 in the cytoplasm. draw_prot_O94415, encoded by LSC2.
- 31.1001 prot_pool -> prot_O94453 in the cytoplasm. draw_prot_O94453, encoded by COQ4.
- 35.6253 prot_pool -> prot_O94457 in the cytoplasm. draw_prot_O94457, encoded by ERG3.
- 23.698 prot_pool -> prot_O94461 in the cytoplasm. draw_prot_O94461, encoded by YOR283W.
- 38.4823 prot_pool -> prot_O94472 in the cytoplasm. draw_prot_O94472, encoded by PBN1.
- 38.7475 prot_pool -> prot_O94505 in the cytoplasm. draw_prot_O94505, encoded by MET22.
- 51.6835 prot_pool -> prot_O94509 in the cytoplasm. draw_prot_O94509, encoded by HER2.
- 34.6397 prot_pool -> prot_O94511 in the cytoplasm. draw_prot_O94511, encoded by TSC13.
- 36.8435 prot_pool -> prot_O94521 in the cytoplasm. draw_prot_O94521, encoded by YPR127W.
- 54.4377 prot_pool -> prot_O94523 in the cytoplasm. draw_prot_O94523, encoded by OLE1.
- 44.7728 prot_pool -> prot_O94530 in the cytoplasm. draw_prot_O94530, encoded by SUA5.
- 69.5214 prot_pool -> prot_O94544 in the cytoplasm. draw_prot_O94544, encoded by LAP2.
- H2O + leukotriene A4 + 1.6938e-05 prot_O94544 -> (5S,6S)-di-HETE in the cytoplasm. leukotriene A4 hydrolase (No1), encoded by LAP2.
- (5S,6S)-di-HETE + 1.6938e-05 prot_O94544 -> H2O + leukotriene A4 in the cytoplasm. leukotriene A4 hydrolase (reversible) (No1), encoded by LAP2.
- H2O + leukotriene A4 + 1.6938e-05 prot_O94544 -> Delta(6)-trans,Delta(8)-cis-leukotriene B4 in the cytoplasm. leukotriene A4 hydrolase (No1), encoded by LAP2.
- Delta(6)-trans,Delta(8)-cis-leukotriene B4 + 1.6938e-05 prot_O94544 -> H2O + leukotriene A4 in the cytoplasm. leukotriene A4 hydrolase (reversible) (No1), encoded by LAP2.
- H2O + leukotriene A4 + 1.6938e-05 prot_O94544 -> leukotriene B4 in the cytoplasm. leukotriene A4 hydrolase (No1), encoded by LAP2.
- leukotriene B4 + 1.6938e-05 prot_O94544 -> H2O + leukotriene A4 in the cytoplasm. leukotriene A4 hydrolase (reversible) (No1), encoded by LAP2.
- H2O [nucleus] + leukotriene A4 [nucleus] + 1.6938e-05 prot_O94544 [cytoplasm] -> (5S,6S)-di-HETE [nucleus]. leukotriene A4 hydrolase (No1), encoded by LAP2.
- (5S,6S)-di-HETE [nucleus] + 1.6938e-05 prot_O94544 [cytoplasm] -> H2O [nucleus] + leukotriene A4 [nucleus]. leukotriene A4 hydrolase (reversible) (No1), encoded by LAP2.
- H2O [nucleus] + leukotriene A4 [nucleus] + 1.6938e-05 prot_O94544 [cytoplasm] -> Delta(6)-trans,Delta(8)-cis-leukotriene B4 [nucleus]. leukotriene A4 hydrolase (No1), encoded by LAP2.
- Delta(6)-trans,Delta(8)-cis-leukotriene B4 [nucleus] + 1.6938e-05 prot_O94544 [cytoplasm] -> H2O [nucleus] + leukotriene A4 [nucleus]. leukotriene A4 hydrolase (reversible) (No1), encoded by LAP2.
- H2O [nucleus] + leukotriene A4 [nucleus] + 1.6938e-05 prot_O94544 [cytoplasm] -> leukotriene B4 [nucleus]. leukotriene A4 hydrolase (No1), encoded by LAP2.
- leukotriene B4 [nucleus] + 1.6938e-05 prot_O94544 [cytoplasm] -> H2O [nucleus] + leukotriene A4 [nucleus]. leukotriene A4 hydrolase (reversible) (No1), encoded by LAP2.
- 56.3214 prot_pool -> prot_O94552 in the cytoplasm. draw_prot_O94552, encoded by FUM1.
- 21.1641 prot_pool -> prot_O94561 in the cytoplasm. draw_prot_O94561, encoded by DOT5.
- 50.496 prot_pool -> prot_O94562 in the cytoplasm. draw_prot_O94562, encoded by YGD3_SCHPO.
- 51.3747 prot_pool -> prot_O94565 in the cytoplasm. draw_prot_O94565, encoded by KTR5.
- 63.8691 prot_pool -> prot_O94567 in the cytoplasm. draw_prot_O94567, encoded by DED81.
- 54.9591 prot_pool -> prot_O94582 in the cytoplasm. draw_prot_O94582, encoded by TRP2.
- 26.5248 prot_pool -> prot_O94584 in the cytoplasm. draw_prot_O94584, encoded by CHO1.
- 53.1209 prot_pool -> prot_O94617 in the cytoplasm. draw_prot_O94617, encoded by QRI1.
- 89.7125 prot_pool -> prot_O94632 in the cytoplasm. draw_prot_O94632, encoded by EGT1_SCHPO.
- 66.5429 prot_pool -> prot_O94634 in the cytoplasm. draw_prot_O94634, encoded by ILV1.
- 53.4419 prot_pool -> prot_O94640 in the cytoplasm. draw_prot_O94640, encoded by SIR2.
- 30.4207 prot_pool -> prot_O94660 in the cytoplasm. draw_prot_O94660, encoded by NIT2.
- 40.0369 prot_pool -> prot_O94671 in the cytoplasm. draw_prot_O94671, encoded by HOM6.
- 70.8325 prot_pool -> prot_O94680 in the cytoplasm. draw_prot_O94680, encoded by LRO1.
- 48.9638 prot_pool -> prot_O94681 in the cytoplasm. draw_prot_O94681, encoded by KGD2.
- 50.8833 prot_pool -> prot_O94709 in the cytoplasm. draw_prot_O94709, encoded by PDX1.
- 12.0214 prot_pool -> prot_P00046 in the cytoplasm. draw_prot_P00046, encoded by CYC7.
- 37.396 prot_pool -> prot_P00332 in the cytoplasm. draw_prot_P00332, encoded by ADH3.
- 27.2265 prot_pool -> prot_P07669 in the cytoplasm. draw_prot_P07669, encoded by TPI1.
- 38.5247 prot_pool -> prot_P09202 in the cytoplasm. draw_prot_P09202, encoded by FBP1.
- 190.333 prot_pool -> prot_P14605 in the cytoplasm. draw_prot_P14605, encoded by CYR1.
- 29.3614 prot_pool -> prot_P14965 in the cytoplasm. draw_prot_P14965, encoded by URA3.
- 60.0129 prot_pool -> prot_P15567 in the cytoplasm. draw_prot_P15567, encoded by ADE2.
- 39.7325 prot_pool -> prot_P18869 in the cytoplasm. draw_prot_P18869, encoded by LEU2.
- 32.4673 prot_pool -> prot_P19117 in the cytoplasm. draw_prot_P19117, encoded by IPP1.
- 85.2306 prot_pool -> prot_P20772 in the cytoplasm. draw_prot_P20772, encoded by ADE5,7.
- 41.9945 prot_pool -> prot_P21696 in the cytoplasm. draw_prot_P21696, encoded by GPD2.
- 31.4253 prot_pool -> prot_P21911 in the cytoplasm. draw_prot_P21911, encoded by SDH2.
- 115.326 prot_pool -> prot_P22189 in the cytoplasm. draw_prot_P22189, encoded by ENA1.
- ATP [cytoplasm] + H2O [cytoplasm] + sodium [cytoplasm] + 6.8083e-06 prot_P22189 [cytoplasm] -> ADP [cytoplasm] + H+ [cytoplasm] + phosphate [cytoplasm] + sodium [extracellular]. Sodium transport ATPase 5 (EC 3.6.3.7) (No1), no gene assigned.
- 15.9124 prot_pool -> prot_P28758 in the cytoplasm. draw_prot_P28758, encoded by SOD1.
- 2 H+ + 2 superoxide + 2.7778e-09 prot_P28758 -> hydrogen peroxide + oxygen in the cytoplasm. superoxide:superoxide oxidoreductase (No1), encoded by SOD1.
- hydrogen peroxide + oxygen + 2.7778e-09 prot_P28758 -> 2 H+ + 2 superoxide in the cytoplasm. superoxide:superoxide oxidoreductase (reversible) (No1), encoded by SOD1.
- 97.989 prot_pool -> prot_P30597 in the cytoplasm. draw_prot_P30597, encoded by CHS1.
- 36.1191 prot_pool -> prot_P31317 in the cytoplasm. draw_prot_P31317, encoded by ARG3.
- 97.7038 prot_pool -> prot_P31318 in the cytoplasm. draw_prot_P31318, encoded by ARG5,6.
- 68.8054 prot_pool -> prot_P31406 in the cytoplasm. draw_prot_P31406, encoded by VMA1.
- 55.8407 prot_pool -> prot_P31411 in the cytoplasm. draw_prot_P31411, encoded by VMA2.
- 48.2953 prot_pool -> prot_P32747 in the cytoplasm. draw_prot_P32747, encoded by PYRD_SCHPO.
- (S)-dihydroorotate [cytoplasm] + ubiquinone-6 [mitochondrion] + 3.23e-06 prot_P32747 [cytoplasm] -> orotate [cytoplasm] + ubiquinol-6 [mitochondrion]. "dihydroorotate dehydrogenase, type 2" (No1), encoded by PYRD_SCHPO.
- 24.3749 prot_pool -> prot_P33075 in the cytoplasm. draw_prot_P33075, encoded by ADK1.
- 56.152 prot_pool -> prot_P35669 in the cytoplasm. draw_prot_P35669, encoded by GSH2.
- 52.545 prot_pool -> prot_P36209 in the cytoplasm. draw_prot_P36209, encoded by ERG4.
- 39.5695 prot_pool -> prot_P36580 in the cytoplasm. draw_prot_P36580, encoded by FBA1.
- 76.7737 prot_pool -> prot_P36587 in the cytoplasm. draw_prot_P36587, encoded by NCP1.
- 24.2494 prot_pool -> prot_P36590 in the cytoplasm. draw_prot_P36590, encoded by CDC8.
- 51.5222 prot_pool -> prot_P36591 in the cytoplasm. draw_prot_P36591, encoded by DFR1.
- 53.3207 prot_pool -> prot_P36596 in the cytoplasm. draw_prot_P36596, encoded by ERG9.
- 38.6498 prot_pool -> prot_P36599 in the cytoplasm. draw_prot_P36599, encoded by PDE1.
- 91.998 prot_pool -> prot_P36602 in the cytoplasm. draw_prot_P36602, encoded by RNR1.
- 45.4048 prot_pool -> prot_P36603 in the cytoplasm. draw_prot_P36603, encoded by RNR2.
- 42.7333 prot_pool -> prot_P36605 in the cytoplasm. draw_prot_P36605, encoded by HIS5.
- 73.1929 prot_pool -> prot_P36620 in the cytoplasm. draw_prot_P36620, encoded by ILV2.
- 23.7648 prot_pool -> prot_P36623 in the cytoplasm. draw_prot_P36623, encoded by GPM1.
- 38.8506 prot_pool -> prot_P36624 in the cytoplasm. draw_prot_P36624, encoded by SOR1.
- 34.0291 prot_pool -> prot_P40373 in the cytoplasm. draw_prot_P40373, encoded by HIS1.
- 23.5196 prot_pool -> prot_P40374 in the cytoplasm. draw_prot_P40374, encoded by HIS3.
- 55.5654 prot_pool -> prot_P40386 in the cytoplasm. draw_prot_P40386, encoded by THI6.
- 58.4929 prot_pool -> prot_P40387 in the cytoplasm. draw_prot_P40387, encoded by TPS1.
- 156.893 prot_pool -> prot_P40976 in the cytoplasm. draw_prot_P40976, encoded by LYS2_SCHPO.
- ATP + H+ + L-2-aminoadipate + NADPH + 6.6613e-06 prot_P40976 -> AMP + diphosphate + L-allysine + NADP(+) in the cytoplasm. L-aminoadipate-semialdehyde dehydrogenase (NADPH) (No1), encoded by LYS2_SCHPO.
- 102.673 prot_pool -> prot_P40977 in the cytoplasm. draw_prot_P40977, encoded by PLC1.
- 35.2742 prot_pool -> prot_P40998 in the cytoplasm. draw_prot_P40998, encoded by THI4.
- 59.8315 prot_pool -> prot_P41390 in the cytoplasm. draw_prot_P41390, encoded by ADE4.
- 45.3522 prot_pool -> prot_P41831 in the cytoplasm. draw_prot_P41831, encoded by PRS1.
- 49.8549 prot_pool -> prot_P42881 in the cytoplasm. draw_prot_P42881, encoded by ALG7.
- 17.0124 prot_pool -> prot_P49740 in the cytoplasm. draw_prot_P49740, encoded by YNK1.
- 20.6853 prot_pool -> prot_P49776 in the cytoplasm. draw_prot_P49776, encoded by HNT2.
- 16.3255 prot_pool -> prot_P50515 in the cytoplasm. draw_prot_P50515, encoded by VMA3.
- 92.1346 prot_pool -> prot_P50520 in the cytoplasm. draw_prot_P50520, encoded by VPS34.
- 50.9198 prot_pool -> prot_P50521 in the cytoplasm. draw_prot_P50521, encoded by EMI2.
- 95.8862 prot_pool -> prot_P50998 in the cytoplasm. draw_prot_P50998, encoded by AMD1.
- 49.2384 prot_pool -> prot_P54874 in the cytoplasm. draw_prot_P54874, encoded by ERG13.
- 58.2787 prot_pool -> prot_P55306 in the cytoplasm. draw_prot_P55306, encoded by CTA1.
- 63.2403 prot_pool -> prot_P78753 in the cytoplasm. draw_prot_P78753, encoded by ASN1.
- 73.0353 prot_pool -> prot_P78773 in the cytoplasm. draw_prot_P78773, encoded by ACS1.
- 38.5498 prot_pool -> prot_P78780 in the cytoplasm. draw_prot_P78780, encoded by HOM2.
- 48.789 prot_pool -> prot_P78804 in the cytoplasm. draw_prot_P78804, encoded by GDH3.
- 53.679 prot_pool -> prot_P78812 in the cytoplasm. draw_prot_P78812, encoded by GND2.
- 256.84 prot_pool -> prot_P78820 in the cytoplasm. draw_prot_P78820, encoded by ACC1.
- 36.7082 prot_pool -> prot_P78825 in the cytoplasm. draw_prot_P78825, encoded by ADO1.
- 45.1883 prot_pool -> prot_P78827 in the cytoplasm. draw_prot_P78827, encoded by ILV5.
- 93.8767 prot_pool -> prot_P78875 in the cytoplasm. draw_prot_P78875, encoded by TPS2.
- 51.547 prot_pool -> prot_P78898 in the cytoplasm. draw_prot_P78898, encoded by TGL1.
- 60.8833 prot_pool -> prot_P78917 in the cytoplasm. draw_prot_P78917, encoded by PGI1.
- 54.754 prot_pool -> prot_P78937 in the cytoplasm. draw_prot_P78937, encoded by MET3.
- 35.8694 prot_pool -> prot_P78958 in the cytoplasm. draw_prot_P78958, encoded by TDH2.
- 49.9989 prot_pool -> prot_P78965 in the cytoplasm. draw_prot_P78965, encoded by GLR1.
- 36.1205 prot_pool -> prot_P78974 in the cytoplasm. draw_prot_P78974, encoded by HEM2.
- 19.1487 prot_pool -> prot_P79081 in the cytoplasm. draw_prot_P79081, encoded by ATS1_SCHPO.
- 26.5047 prot_pool -> prot_P87014 in the cytoplasm. draw_prot_P87014, encoded by STE14.
- 41.809 prot_pool -> prot_P87056 in the cytoplasm. draw_prot_P87056, encoded by LDH1.
- 24.6711 prot_pool -> prot_P87113 in the cytoplasm. draw_prot_P87113, encoded by ERG2.
- 43.0858 prot_pool -> prot_P87131 in the cytoplasm. draw_prot_P87131, encoded by MCY1.
- 80.1371 prot_pool -> prot_P87144 in the cytoplasm. draw_prot_P87144, encoded by THS1.
- 92.4521 prot_pool -> prot_P87145 in the cytoplasm. draw_prot_P87145, encoded by VAC14.
- H2O [vacuolar membrane] + 1-phosphatidyl-1D-myo-inositol 3,5-bisphosphate (1-16:0, 2-16:1) [vacuolar membrane] + 2.5253e-05 prot_P87145 [cytoplasm] + 2.5253e-05 prot_Q7Z9H9 [cytoplasm] -> phosphate [vacuolar membrane] + 1-phosphatidyl-1D-myo-inositol 3-phosphate (1-16:0, 2-16:1) [vacuolar membrane]. PI 3,5-P2 phosphatase (1-16:0, 2-16:1), vacuolar membrane (No1), encoded by VAC14 and FIG4.
- 1-phosphatidyl-1D-myo-inositol 3-phosphate (1-16:0, 2-16:1) [vacuolar membrane] -> 1-phosphatidyl-1D-myo-inositol 3-phosphate (1-16:0, 2-16:1) [endoplasmic reticulum membrane]. 1-phosphatidyl-1D-myo-inositol 3-phosphate (1-16:0, 2-16:1) transport, vacuolar membrane-ER membrane, no gene assigned.